MapMan bin: Protein homeostasis > ubiquitin-proteasome system > ubiquitin-fold protein conjugation > ubiquitin conjugation (ubiquitylation) > ubiquitin-ligase E3 activities > RING-domain E3 ligase activities > RING-H2-class ligase activities > ubiquitin protein ligase (BRIZ)
Species: Solanum lycopersicum
Database: MapMan bin assignment (PLAZA 5.0)
Identifier: 19.2.2.1.4.3.3.4
Parent bin: Protein homeostasis > ubiquitin-proteasome system > ubiquitin-fold protein conjugation > ubiquitin conjugation (ubiquitylation) > ubiquitin-ligase E3 activities > RING-domain E3 ligase activities > RING-H2-class ligase activities

Genes assigned to this bin (2):
- Solyc07g008050.4
- LOC101253672 (BRAP2 RING ZnF UBP domain-containing protein 2)
